Isoleucine, leucine, valine biosynthesis in Thomasclavelia ramosa FDAARGOS 1105

Genome GCF_016728785.1 (Erysipelotrichia); 10 of 11 orthologous groups present.

- IlvA, Threonine deaminase (COG1171; EC 4.3.1.19): I6I62_RS16160 (WP_009009308.1, 400 aa)
  L-threonine = 2-oxobutanoate + NH4(+)
- IlvB, Acetolactate synthase large subunit (COG0028; EC 2.2.1.6): I6I62_RS15175 (WP_003539603.1, 560 aa)
  2 pyruvate + H(+) = (2S)-2-acetolactate + CO2
- IlvH, Acetolactate synthase small subunit (COG0440; EC 2.2.1.6): I6I62_RS15145 (WP_003539586.1, 169 aa)
  2 pyruvate + H(+) = (2S)-2-acetolactate + CO2
- IlvC, Ketol-acid reductoisomerase (COG0059; EC 1.1.1.86): I6I62_RS15150 (WP_003539587.1, 338 aa)
  (1) (2R)-2,3-dihydroxy-3-methylbutanoate + NADP(+) = (2S)-2-acetolactate + NADPH + H(+). (2) (2R,3R)-2,3-dihydroxy-3-methylpentanoate + NADP(+) = (S)-2-ethyl-2-hydroxy-3-oxobutanoate + NADPH + H(+)
- IlvD, Dihydroxyacid dehydratase (COG0129; EC 4.2.1.9): I6I62_RS07040 (WP_003537950.1, 572 aa), I6I62_RS15170 (WP_008792697.1, 557 aa)
  (2R)-2,3-dihydroxy-3-methylbutanoate = 3-methyl-2-oxobutanoate + H2O
- LeuA, Isopropylmalate synthase (COG0119; EC 2.3.3.13): I6I62_RS15140 (WP_003539584.1, 558 aa)
  3-methyl-2-oxobutanoate + acetyl-CoA + H2O = (2S)-2-isopropylmalate + CoA + H(+)
- LeuC, 3-isopropylmalate dehydratase large subunit (COG0065; EC 4.2.1.33): I6I62_RS15155 (WP_003539595.1, 424 aa)
  (2R,3S)-3-isopropylmalate = (2S)-2-isopropylmalate
- LeuD, 3-isopropylmalate dehydratase small subunit (COG0066; EC 4.2.1.33): I6I62_RS15160 (WP_003539597.1, 159 aa)
  (2R,3S)-3-isopropylmalate = (2S)-2-isopropylmalate
- IlvE, Branched-chain amino acid aminotransferase (COG0115; EC 2.6.1.42): I6I62_RS05100 (WP_003537716.1, 354 aa)
  L-leucine + 2-oxoglutarate = 4-methyl-2-oxopentanoate + L-glutamate
- AspB, Alanine aminotransferase (COG0436; EC 2.6.1.2): I6I62_RS00465 (WP_201900040.1, 385 aa), I6I62_RS06045 (WP_003538176.1, 369 aa), I6I62_RS08205 (WP_003534445.1, 387 aa), I6I62_RS09510 (WP_003534826.1, 404 aa), I6I62_RS16305 (WP_003537082.1, 389 aa)
  L-alanine + 2-oxoglutarate = pyruvate + L-glutamate
Not found in this genome: TyrB (COG1448)
